One subsystem of EMBL GEMs Crenobacter luteus CN10, a genome-scale metabolic model of Crenobacter luteus CN10: 127 reactions and 65 genes.
The model file names no subsystems; reactions are grouped by the subsystem or pathway that their identifiers have in BiGG, VMH, KEGG or MetaCyc, so a group may be only a fragment of its pathway.

1. 1,2 diacylglycerol transport via flipping (periplasm to cytoplasm, n-C16:1)
   1,2-Diacyl-sn-glycerol (dihexadec-9-enoyl, n-C16:1) [periplasm] => 1,2-Diacyl-sn-glycerol (dihexadec-9-enoyl, n-C16:1) [cytosol]

2. 1,2 diacylglycerol transport via flipping (periplasm to cytoplasm, n-C18:1)
   1,2-Diacyl-sn-glycerol (dioctadec-11-enoyl, n-C18:1) [periplasm] => 1,2-Diacyl-sn-glycerol (dioctadec-11-enoyl, n-C18:1) [cytosol]

3. 2-Acyl-sn-glycero-3-phosphoethanolamine (n-C14:1) transporter via facilitated diffusion (periplasm)
   2-Acyl-sn-glycero-3-phosphoethanolamine (n-C14:1) [periplasm] => 2-Acyl-sn-glycero-3-phosphoethanolamine (n-C14:1) [cytosol]

4. D Glycerate 2 phosphate phosphate antiporter periplasm
   Phosphate [cytosol] + D-Glycerate 2-phosphate [periplasm] => D-Glycerate 2-phosphate [cytosol] + Phosphate [periplasm]

5. 3,4DHBZ1t LPAREN pp RPAREN
   H+ [periplasm] + 3,4-Dihydroxybenzoate [periplasm] <=> H+ [cytosol] + 3,4-Dihydroxybenzoate [cytosol]
   Genes: WP_066614297.1

6. 3 Phospho D glycerate phosphate antiporter periplasm
   Phosphate [cytosol] + 3-Phospho-D-glycerate [periplasm] => 3-Phospho-D-glycerate [cytosol] + Phosphate [periplasm]

7. 4-hydroxybenzoaldehyde transport in via proton symport  (periplasm)
   H+ [periplasm] + 4-Hydroxybenzaldehyde [periplasm] => H+ [cytosol] + 4-Hydroxybenzaldehyde [cytosol]

8. 4 hydroxyphenylacetate transport in via proton symport periplasm
   H+ [periplasm] + 4-Hydroxyphenylacetate [periplasm] => H+ [cytosol] + 4-Hydroxyphenylacetate [cytosol]
   Genes: WP_066612412.1

9. 4-hydroxy-L-threonine transport
   H+ [periplasm] + 4-Hydroxy-L-threonine [periplasm] <=> 4-Hydroxy-L-threonine [cytosol] + H+ [cytosol]

10. Cisaconitate transport periplasm
   Cis-Aconitate [periplasm] => Cis-Aconitate [cytosol]

11. Acetate reversible transport via proton symport (periplasm)
   Acetate [periplasm] + H+ [periplasm] <=> Acetate [cytosol] + H+ [cytosol]
   Genes: WP_066612058.1

12. Na+/Acetate symport (periplasm)
   Acetate [periplasm] + Sodium [periplasm] <=> Acetate [cytosol] + Sodium [cytosol]
   Genes: WP_066614373.1

13. Adenine transport via proton symport (reversible) (periplasm)
   Adenine [periplasm] + H+ [periplasm] <=> Adenine [cytosol] + H+ [cytosol]
   Genes: WP_066612763.1 or WP_066614509.1

14. D-alanyl-D-alanine (DalaDala) transport via ABC system (periplasm)
   ATP [cytosol] + H2O [cytosol] + D-Alanyl-D-alanine [periplasm] => ADP [cytosol] + D-Alanyl-D-alanine [cytosol] + H+ [cytosol] + Phosphate [cytosol]

15. L-arabinose transport via proton antiport (periplasm)
   L-Arabinose [cytosol] + H+ [periplasm] => H+ [cytosol] + L-Arabinose [periplasm]
   Genes: WP_066609419.1

16. L-asparagine reversible transport via proton symport (periplasm)
   L-Asparagine [periplasm] + H+ [periplasm] <=> L-Asparagine [cytosol] + H+ [cytosol]

17. L-aspartate transport via ABC system (periplasm), EC 3.6.3.21
   ATP [cytosol] + H2O [cytosol] + L-Aspartate [periplasm] => ADP [cytosol] + L-Aspartate [cytosol] + H+ [cytosol] + Phosphate [cytosol]
   Genes: WP_066613832.1 and WP_066613833.1 and WP_066613834.1 and WP_066613835.1

18. Aspartate transport via proton symport (2 H) (periplasm)
   L-Aspartate [periplasm] + 2 H+ [periplasm] => L-Aspartate [cytosol] + 2 H+ [cytosol]
   Genes: WP_066612058.1

19. L-aspartate transport in via proton symport (periplasm)
   L-Aspartate [periplasm] + H+ [periplasm] => L-Aspartate [cytosol] + H+ [cytosol]
   Genes: WP_066612651.1

20. Benzaldehyde transport in via proton symport (periplasm)
   H+ [periplasm] + Benzaldehyde [periplasm] => H+ [cytosol] + Benzaldehyde [cytosol]

21. Benzoate transport in via proton symport (periplasm)
   H+ [periplasm] + Benzoate [periplasm] => H+ [cytosol] + Benzoate [cytosol]
   Genes: WP_066612058.1

22. Calcium transport via ABC system (periplasm), EC 3.6.3.8
   ATP [cytosol] + H2O [cytosol] + Calcium [periplasm] => ADP [cytosol] + Calcium [cytosol] + H+ [cytosol] + Phosphate [cytosol]
   Genes: WP_066610924.1

23. L-Cysteinylglycine (Cys-Gly) transport via ABC system (periplasm)
   ATP [cytosol] + H2O [cytosol] + Cys-Gly [periplasm] => ADP [cytosol] + Cys-Gly [cytosol] + H+ [cytosol] + Phosphate [cytosol]

24. CO2 transporter via diffusion (periplasm)
   CO2 [periplasm] <=> CO2 [cytosol]
   Genes: none (spontaneous)

25. L-carnitine outward transport (H+ antiport)
   L-Carnitine [periplasm] + H+ [periplasm] <=> L-Carnitine [cytosol] + H+ [cytosol]
   Genes: WP_066611538.1

26. Chromate transport via ABC system (periplasm)
   ATP [cytosol] + H2O [cytosol] + Chromate [periplasm] => ADP [cytosol] + H+ [cytosol] + Phosphate [cytosol] + Chromate [cytosol]
   Genes: WP_066610179.1 and WP_066610181.1 and WP_066610182.1 and WP_066612288.1

27. Crotonobetaine transport via ABC system (periplasm)
   ATP [cytosol] + H2O [cytosol] + Crotonobetaine [periplasm] => ADP [cytosol] + Crotonobetaine [cytosol] + H+ [cytosol] + Phosphate [cytosol]

28. Cronobetaine outward transport (H+ antiport)
   Crotonobetaine [periplasm] + H+ [periplasm] <=> Crotonobetaine [cytosol] + H+ [cytosol]
   Genes: WP_066611538.1

29. D-alanine transport in via proton symport (periplasm)
   D-Alanine [periplasm] + H+ [periplasm] => D-Alanine [cytosol] + H+ [cytosol]

30. D-arabinose transport via proton antiport (periplasm)
   H+ [periplasm] + D Arabinose [cytosol] => H+ [cytosol] + D Arabinose [periplasm]
   Genes: WP_066609419.1 or WP_066614792.1

31. Deoxy D ribose transport via proton symport periplasm
   H+ [periplasm] + Deoxyribose [periplasm] <=> H+ [cytosol] + Deoxyribose [cytosol]

32. Ethanol reversible transport via diffusion (periplasm)
   Ethanol [periplasm] <=> Ethanol [cytosol]
   Genes: none (spontaneous)

33. Iron (II) transport via ABC system (GTP) (periplasm)
   GTP [cytosol] + H2O [cytosol] + Fe2+ [periplasm] => Fe2+ [cytosol] + GDP [cytosol] + H+ [cytosol] + Phosphate [cytosol]
   Genes: WP_066614591.1

34. Iron (III) transport via ABC system (GTP) (periplasm)
   GTP [cytosol] + H2O [cytosol] + Fe3+ [periplasm] => Fe3+ [cytosol] + GDP [cytosol] + H+ [cytosol] + Phosphate [cytosol]
   Genes: WP_066614591.1

35. Enterochelin transport2 via ABC system periplasm
   ATP [cytosol] + Enterochelin [cytosol] + H2O [cytosol] => ADP [cytosol] + H+ [cytosol] + Phosphate [cytosol] + Enterochelin [periplasm]
   Genes: WP_066609487.1

36. Formamide transport
   Formamide [cytosol] <=> Formamide [periplasm]

37. Fumarate transport via proton symport (2 H) (periplasm)
   Fumarate [periplasm] + 2 H+ [periplasm] => Fumarate [cytosol] + 2 H+ [cytosol]
   Genes: WP_066612058.1

38. L-glutamate transport via ABC system (periplasm), EC 3.6.3.21
   ATP [cytosol] + H2O [cytosol] + L-Glutamate [periplasm] => ADP [cytosol] + L-Glutamate [cytosol] + H+ [cytosol] + Phosphate [cytosol]
   Genes: WP_066613832.1 and WP_066613833.1 and WP_066613834.1 and WP_066613835.1

39. L-glutamate transport via proton symport, reversible (periplasm)
   L-Glutamate [periplasm] + H+ [periplasm] <=> L-Glutamate [cytosol] + H+ [cytosol]
   Genes: WP_066612651.1

40. Glyceraldehyde facilitated diffusion (periplasm)
   D-Glyceraldehyde [periplasm] <=> D-Glyceraldehyde [cytosol]
   Genes: WP_066614178.1

41. Glycerol-3-phosphate : phosphate antiporter (periplasm)
   Phosphate [cytosol] + Glycerol 3-phosphate [periplasm] => Glycerol 3-phosphate [cytosol] + Phosphate [periplasm]

42. Glycolate transport via proton symport, reversible (periplasm)
   Glycolate [periplasm] + H+ [periplasm] <=> Glycolate [cytosol] + H+ [cytosol]
   Genes: WP_066614491.1

43. Glycolate transport via sodium symport (periplasm)
   Glycolate [periplasm] + Sodium [periplasm] => Glycolate [cytosol] + Sodium [cytosol]
   Genes: WP_066614373.1

44. Glycerol transport via channel (periplasm)
   Glycerol [cytosol] <=> Glycerol [periplasm]
   Genes: WP_066614178.1 (can also be spontaneous)

45. Glutathione export via ABC system (cytoplasm to periplasm)
   ATP [cytosol] + Reduced glutathione [cytosol] + H2O [cytosol] => ADP [cytosol] + H+ [cytosol] + Phosphate [cytosol] + Reduced glutathione [periplasm]

46. Guanine transport via diffusion (periplasm)
   Guanine [periplasm] <=> Guanine [cytosol]

47. H2O transport via diffusion (periplasm)
   H2O [periplasm] <=> H2O [cytosol]
   Genes: none (spontaneous)

48. Hydrogen transport diffusion (periplasm)
   H2 [periplasm] <=> H2 [cytosol]
   Genes: none (spontaneous)

49. L-histidine transport via ABC system (periplasm), EC 3.6.3.21
   ATP [cytosol] + H2O [cytosol] + L-Histidine [periplasm] => ADP [cytosol] + H+ [cytosol] + L-Histidine [cytosol] + Phosphate [cytosol]
   Genes: WP_066609786.1 and WP_066609792.1 and WP_066609795.1 and WP_066609797.1

50. L-histidine reversible transport via proton symport (periplasm)
   H+ [periplasm] + L-Histidine [periplasm] <=> H+ [cytosol] + L-Histidine [cytosol]
   Genes: WP_066614309.1

51. ICITt kt
   H+ [periplasm] + Isocitrate [periplasm] <=> H+ [cytosol] + Isocitrate [cytosol]

52. L-isoleucine transport via ABC system (periplasm)
   ATP [cytosol] + H2O [cytosol] + L-Isoleucine [periplasm] => ADP [cytosol] + H+ [cytosol] + L-Isoleucine [cytosol] + Phosphate [cytosol]
   Genes: WP_066609531.1 and WP_066613995.1 and WP_066613997.1 and WP_066614000.1 and WP_066614002.1

53. KDO(2)-lipid IV A transport via ABC system (periplasm)
   ATP [cytosol] + H2O [cytosol] + KDO(2)-lipid IV(A) [cytosol] => ADP [cytosol] + H+ [cytosol] + Phosphate [cytosol] + KDO(2)-lipid IV(A) [periplasm]
   Genes: WP_066609744.1 or WP_066610817.1

54. L-leucine transport via ABC system (periplasm)
   ATP [cytosol] + H2O [cytosol] + L-Leucine [periplasm] => ADP [cytosol] + H+ [cytosol] + L-Leucine [cytosol] + Phosphate [cytosol]
   Genes: WP_066609531.1 and WP_066613995.1 and WP_066613997.1 and WP_066614000.1 and WP_066614002.1

55. Malate transport via proton symport (2 H) (periplasm)
   2 H+ [periplasm] + L-Malate [periplasm] => 2 H+ [cytosol] + L-Malate [cytosol]
   Genes: WP_066612058.1

56. Methanol reversible transport via diffusion (periplasm)
   Methanol [periplasm] <=> Methanol [cytosol]
   Genes: none (spontaneous)

57. Oxaloacetate transport via proton symport 2 H  periplasm
   2 H+ [periplasm] + Oxaloacetate [periplasm] => 2 H+ [cytosol] + Oxaloacetate [cytosol]
   Genes: WP_066612058.1 or WP_066612260.1

58. Ornithine transport via ABC system (periplasm), EC 3.6.3.21
   ATP [cytosol] + H2O [cytosol] + Ornithine [periplasm] => ADP [cytosol] + H+ [cytosol] + Ornithine [cytosol] + Phosphate [cytosol]
   Genes: (WP_066609786.1 and WP_066609792.1 and WP_066609795.1) or (WP_066609786.1 and WP_066609792.1 and WP_066609795.1 and WP_066609797.1) or (WP_066614769.1 and WP_066614775.1 and WP_066614781.1 and WP_082824245.1)

59. Orotate transport via proton symport (2 H) (periplasm)
   2 H+ [periplasm] + Orotate [periplasm] => 2 H+ [cytosol] + Orotate [cytosol]
   Genes: WP_066612058.1

60. Phosphatidate transport via ABC system (n-C12:0, periplasm)
   ATP [cytosol] + H2O [cytosol] + 1,2-didodecanoyl-sn-glycerol 3-phosphate [cytosol] => ADP [cytosol] + H+ [cytosol] + Phosphate [cytosol] + 1,2-didodecanoyl-sn-glycerol 3-phosphate [periplasm]
   Genes: WP_066609744.1 or WP_066610817.1

61. Phosphatidate transport via ABC system (n-C14:0, periplasm)
   ATP [cytosol] + H2O [cytosol] + 1,2-ditetradecanoyl-sn-glycerol 3-phosphate [cytosol] => ADP [cytosol] + H+ [cytosol] + Phosphate [cytosol] + 1,2-ditetradecanoyl-sn-glycerol 3-phosphate [periplasm]
   Genes: WP_066609744.1 or WP_066610817.1

62. Phosphatidate transport via ABC system (n-C14:1, periplasm)
   ATP [cytosol] + H2O [cytosol] + 1,2-ditetradec-7-enoyl-sn-glycerol 3-phosphate [cytosol] => ADP [cytosol] + H+ [cytosol] + Phosphate [cytosol] + 1,2-ditetradec-7-enoyl-sn-glycerol 3-phosphate [periplasm]
   Genes: WP_066609744.1 or WP_066610817.1

63. Phosphatidate transport via ABC system (n-C16:0, periplasm)
   ATP [cytosol] + H2O [cytosol] + 1,2-dihexadecanoyl-sn-glycerol 3-phosphate [cytosol] => ADP [cytosol] + H+ [cytosol] + Phosphate [cytosol] + 1,2-dihexadecanoyl-sn-glycerol 3-phosphate [periplasm]
   Genes: WP_066609744.1 or WP_066610817.1

64. Phosphatidate transport via ABC system (n-C16:1, periplasm)
   ATP [cytosol] + H2O [cytosol] + 1,2-dihexadec-9-enoyl-sn-glycerol 3-phosphate [cytosol] => ADP [cytosol] + H+ [cytosol] + Phosphate [cytosol] + 1,2-dihexadec-9-enoyl-sn-glycerol 3-phosphate [periplasm]
   Genes: WP_066609744.1 or WP_066610817.1

65. Phosphatidate transport via ABC system (n-C18:0, periplasm)
   ATP [cytosol] + H2O [cytosol] + 1,2-dioctadecanoyl-sn-glycerol 3-phosphate [cytosol] => ADP [cytosol] + H+ [cytosol] + Phosphate [cytosol] + 1,2-dioctadecanoyl-sn-glycerol 3-phosphate [periplasm]
   Genes: WP_066609744.1 or WP_066610817.1

66. Phosphatidate transport via ABC system (n-C18:1, periplasm)
   ATP [cytosol] + H2O [cytosol] + 1,2-dioctadec-11-enoyl-sn-glycerol 3-phosphate [cytosol] => ADP [cytosol] + H+ [cytosol] + Phosphate [cytosol] + 1,2-dioctadec-11-enoyl-sn-glycerol 3-phosphate [periplasm]
   Genes: WP_066609744.1 or WP_066610817.1

67. Phenylacetic acid transport via sodium symport MSF
   Sodium [periplasm] + Phenylacetic acid [periplasm] <=> Sodium [cytosol] + Phenylacetic acid [cytosol]
   Genes: WP_066614105.1

68. Phosphatidylethanolamine transport via ABC system (n-C12:0, periplasm)
   ATP [cytosol] + H2O [cytosol] + Phosphatidylethanolamine (didodecanoyl, n-C12:0) [cytosol] => ADP [cytosol] + H+ [cytosol] + Phosphate [cytosol] + Phosphatidylethanolamine (didodecanoyl, n-C12:0) [periplasm]
   Genes: WP_066609744.1 or WP_066610817.1

69. Phosphatidylethanolamine transport via ABC system (n-C14:0, periplasm)
   ATP [cytosol] + H2O [cytosol] + Phosphatidylethanolamine (ditetradecanoyl, n-C14:0) [cytosol] => ADP [cytosol] + H+ [cytosol] + Phosphate [cytosol] + Phosphatidylethanolamine (ditetradecanoyl, n-C14:0) [periplasm]
   Genes: WP_066609744.1 or WP_066610817.1

70. Phosphatidylethanolamine transport via ABC system (n-C14:1, periplasm)
   ATP [cytosol] + H2O [cytosol] + Phosphatidylethanolamine (ditetradec-7-enoyl, n-C14:1) [cytosol] => ADP [cytosol] + H+ [cytosol] + Phosphate [cytosol] + Phosphatidylethanolamine (ditetradec-7-enoyl, n-C14:1) [periplasm]
   Genes: WP_066609744.1 or WP_066610817.1

71. Phosphatidylethanolamine transport via ABC system (n-C16:0, periplasm)
   ATP [cytosol] + H2O [cytosol] + Phosphatidylethanolamine (dihexadecanoyl, n-C16:0) [cytosol] => ADP [cytosol] + H+ [cytosol] + Phosphate [cytosol] + Phosphatidylethanolamine (dihexadecanoyl, n-C16:0) [periplasm]
   Genes: WP_066609744.1 or WP_066610817.1

72. Phosphatidylethanolamine transport via ABC system (n-C16:1, periplasm)
   ATP [cytosol] + H2O [cytosol] + Phosphatidylethanolamine (dihexadec-9enoyl, n-C16:1) [cytosol] => ADP [cytosol] + H+ [cytosol] + Phosphate [cytosol] + Phosphatidylethanolamine (dihexadec-9enoyl, n-C16:1) [periplasm]
   Genes: WP_066609744.1 or WP_066610817.1

73. Phosphatidylethanolamine transport via ABC system (n-C18:0, periplasm)
   ATP [cytosol] + H2O [cytosol] + Phosphatidylethanolamine (dioctadecanoyl, n-C18:0) [cytosol] => ADP [cytosol] + H+ [cytosol] + Phosphate [cytosol] + Phosphatidylethanolamine (dioctadecanoyl, n-C18:0) [periplasm]
   Genes: WP_066609744.1 or WP_066610817.1

74. Phosphatidylethanolamine transport via ABC system (n-C18:1, periplasm)
   ATP [cytosol] + H2O [cytosol] + Phosphatidylethanolamine (dioctadec-11-enoyl, n-C18:1) [cytosol] => ADP [cytosol] + H+ [cytosol] + Phosphate [cytosol] + Phosphatidylethanolamine (dioctadec-11-enoyl, n-C18:1) [periplasm]
   Genes: WP_066609744.1 or WP_066610817.1

75. Phosphatidylglycerol transport via ABC system (n-C12:0, periplasm)
   ATP [cytosol] + H2O [cytosol] + Phosphatidylglycerol (didodecanoyl, n-C12:0) [cytosol] => ADP [cytosol] + H+ [cytosol] + Phosphate [cytosol] + Phosphatidylglycerol (didodecanoyl, n-C12:0) [periplasm]
   Genes: WP_066609744.1 or WP_066610817.1

76. Phosphatidylglycerol transport via ABC system (n-C14:0, periplasm)
   ATP [cytosol] + H2O [cytosol] + Phosphatidylglycerol (ditetradecanoyl, n-C14:0) [cytosol] => ADP [cytosol] + H+ [cytosol] + Phosphate [cytosol] + Phosphatidylglycerol (ditetradecanoyl, n-C14:0) [periplasm]
   Genes: WP_066609744.1 or WP_066610817.1

77. Phosphatidylglycerol transport via ABC system (n-C14:1, periplasm)
   ATP [cytosol] + H2O [cytosol] + Phosphatidylglycerol (ditetradec-7-enoyl, n-C14:1) [cytosol] => ADP [cytosol] + H+ [cytosol] + Phosphate [cytosol] + Phosphatidylglycerol (ditetradec-7-enoyl, n-C14:1) [periplasm]
   Genes: WP_066609744.1 or WP_066610817.1

78. Phosphatidylglycerol transport via ABC system (n-C16:0, periplasm)
   ATP [cytosol] + H2O [cytosol] + Phosphatidylglycerol (dihexadecanoyl, n-C16:0) [cytosol] => ADP [cytosol] + H+ [cytosol] + Phosphate [cytosol] + Phosphatidylglycerol (dihexadecanoyl, n-C16:0) [periplasm]
   Genes: WP_066609744.1 or WP_066610817.1

79. Phosphatidylglycerol transport via ABC system (n-C16:1, periplasm)
   ATP [cytosol] + H2O [cytosol] + Phosphatidylglycerol (dihexadec-9-enoyl, n-C16:1) [cytosol] => ADP [cytosol] + H+ [cytosol] + Phosphate [cytosol] + Phosphatidylglycerol (dihexadec-9-enoyl, n-C16:1) [periplasm]
   Genes: WP_066609744.1 or WP_066610817.1

80. Phosphatidylglycerol transport via ABC system (n-C18:0, periplasm)
   ATP [cytosol] + H2O [cytosol] + Phosphatidylglycerol (dioctadecanoyl, n-C18:0) [cytosol] => ADP [cytosol] + H+ [cytosol] + Phosphate [cytosol] + Phosphatidylglycerol (dioctadecanoyl, n-C18:0) [periplasm]
   Genes: WP_066609744.1 or WP_066610817.1

81. Phosphatidylglycerol transport via ABC system (n-C18:1, periplasm)
   ATP [cytosol] + H2O [cytosol] + Phosphatidylglycerol (dioctadec-11-enoyl, n-C18:1) [cytosol] => ADP [cytosol] + H+ [cytosol] + Phosphate [cytosol] + Phosphatidylglycerol (dioctadec-11-enoyl, n-C18:1) [periplasm]
   Genes: WP_066609744.1 or WP_066610817.1

82. Phosphatidylglycerophosphate transport via ABC system (n-C12:0, periplasm)
   ATP [cytosol] + H2O [cytosol] + Phosphatidylglycerophosphate (didodecanoyl, n-C12:0) [cytosol] => ADP [cytosol] + H+ [cytosol] + Phosphate [cytosol] + Phosphatidylglycerophosphate (didodecanoyl, n-C12:0) [periplasm]
   Genes: WP_066609744.1 or WP_066610817.1

83. Phosphatidylglycerophosphate transport via ABC system (n-C14:0, periplasm)
   ATP [cytosol] + H2O [cytosol] + Phosphatidylglycerophosphate (ditetradecanoyl, n-C14:0) [cytosol] => ADP [cytosol] + H+ [cytosol] + Phosphate [cytosol] + Phosphatidylglycerophosphate (ditetradecanoyl, n-C14:0) [periplasm]
   Genes: WP_066609744.1 or WP_066610817.1

84. Phosphatidylglycerophosphate transport via ABC system (n-C14:1, periplasm)
   ATP [cytosol] + H2O [cytosol] + Phosphatidylglycerophosphate (ditetradec-7-enoyl, n-C14:1) [cytosol] => ADP [cytosol] + H+ [cytosol] + Phosphate [cytosol] + Phosphatidylglycerophosphate (ditetradec-7-enoyl, n-C14:1) [periplasm]
   Genes: WP_066609744.1 or WP_066610817.1

85. Phosphatidylglycerophosphate transport via ABC system (n-C16:0, periplasm)
   ATP [cytosol] + H2O [cytosol] + Phosphatidylglycerophosphate (dihexadecanoyl, n-C16:0) [cytosol] => ADP [cytosol] + H+ [cytosol] + Phosphate [cytosol] + Phosphatidylglycerophosphate (dihexadecanoyl, n-C16:0) [periplasm]
   Genes: WP_066609744.1 or WP_066610817.1

86. Phosphatidylglycerophosphate transport via ABC system (n-C16:1, periplasm)
   ATP [cytosol] + H2O [cytosol] + Phosphatidylglycerophosphate (dihexadec-9-enoyl, n-C16:1) [cytosol] => ADP [cytosol] + H+ [cytosol] + Phosphate [cytosol] + Phosphatidylglycerophosphate (dihexadec-9-enoyl, n-C16:1) [periplasm]
   Genes: WP_066609744.1 or WP_066610817.1

87. Phosphatidylglycerophosphate transport via ABC system (n-C18:0, periplasm)
   ATP [cytosol] + H2O [cytosol] + Phosphatidylglycerophosphate (dioctadecanoyl, n-C18:0) [cytosol] => ADP [cytosol] + H+ [cytosol] + Phosphate [cytosol] + Phosphatidylglycerophosphate (dioctadecanoyl, n-C18:0) [periplasm]
   Genes: WP_066609744.1 or WP_066610817.1

88. Phosphatidylglycerophosphate transport via ABC system (n-C18:1, periplasm)
   ATP [cytosol] + H2O [cytosol] + Phosphatidylglycerophosphate (dioctadec-11-enoyl, n-C18:1) [cytosol] => ADP [cytosol] + H+ [cytosol] + Phosphate [cytosol] + Phosphatidylglycerophosphate (dioctadec-11-enoyl, n-C18:1) [periplasm]
   Genes: WP_066609744.1 or WP_066610817.1

89. L-phenylalanine reversible transport via proton symport (periplasm)
   H+ [periplasm] + L-Phenylalanine [periplasm] <=> H+ [cytosol] + L-Phenylalanine [cytosol]
   Genes: WP_066614309.1

90. Na+/Propionate symporter (periplasm)
   Sodium [periplasm] + Propionate (n-C3:0) [periplasm] => Sodium [cytosol] + Propionate (n-C3:0) [cytosol]

91. L-Prolinylglycine (Pro-Gly) transport via ABC system (periplasm)
   ATP [cytosol] + H2O [cytosol] + L-Prolinylglycine [periplasm] => ADP [cytosol] + H+ [cytosol] + Phosphate [cytosol] + L-Prolinylglycine [cytosol]

92. L-proline reversible transport via proton symport (periplasm)
   H+ [periplasm] + L-Proline [periplasm] <=> H+ [cytosol] + L-Proline [cytosol]
   Genes: WP_066611538.1

93. Putrescine transport via ABC system (periplasm), EC 3.6.3.31
   ATP [cytosol] + H2O [cytosol] + Putrescine [periplasm] => ADP [cytosol] + H+ [cytosol] + Phosphate [cytosol] + Putrescine [cytosol]
   Genes: (WP_066610880.1 and WP_066610882.1 and WP_066611036.1 and WP_082824124.1) or (WP_066610882.1 and WP_066611036.1 and WP_066613334.1 and WP_082824124.1) or (WP_066610887.1 and WP_066611036.1 and WP_066613334.1 and WP_082824124.1) or (WP_066612422.1 and WP_066612423.1 and WP_066613332.1 and WP_066613334.1) or (WP_066612422.1 and WP_066613332.1 and WP_066613334.1 and WP_066614070.1)

94. Salmochelin S4 transport via ABC system periplasm
   ATP [cytosol] + H2O [cytosol] + Salmochelin-S4 [cytosol] => ADP [cytosol] + H+ [cytosol] + Phosphate [cytosol] + Salmochelin-S4 [periplasm]
   Genes: WP_066609487.1

95. L-serine reversible transport via proton symport (periplasm)
   H+ [periplasm] + L-Serine [periplasm] <=> H+ [cytosol] + L-Serine [cytosol]

96. L-serine via sodium symport (periplasm)
   Sodium [periplasm] + L-Serine [periplasm] => Sodium [cytosol] + L-Serine [cytosol]
   Genes: WP_066611542.1

97. Sulfite transport via ABC system (periplasm)
   ATP [cytosol] + H2O [cytosol] + Sulfite [periplasm] => ADP [cytosol] + H+ [cytosol] + Phosphate [cytosol] + Sulfite [cytosol]
   Genes: WP_066610179.1 and WP_066610181.1 and WP_066610182.1 and WP_066612288.1

98. Spermidine transport via ABC system (periplasm), EC 3.6.3.31
   ATP [cytosol] + H2O [cytosol] + Spermidine [periplasm] => ADP [cytosol] + H+ [cytosol] + Phosphate [cytosol] + Spermidine [cytosol]
   Genes: (WP_066612422.1 and WP_066612423.1 and WP_066613332.1 and WP_066613334.1) or (WP_066612422.1 and WP_066613332.1 and WP_066613334.1 and WP_066614070.1)

99. D Tartrate facilitated transport periplasm
   D-tartrate [periplasm] <=> D-tartrate [cytosol]

100. Taurine transport via ABC system (periplasm), EC 3.6.3.36
   ATP [cytosol] + H2O [cytosol] + Taurine [periplasm] => ADP [cytosol] + H+ [cytosol] + Phosphate [cytosol] + Taurine [cytosol]

101. L-tryptophan reversible transport via proton symport (periplasm)
   H+ [periplasm] + L-Tryptophan [periplasm] <=> H+ [cytosol] + L-Tryptophan [cytosol]
   Genes: WP_066614309.1

102. L-tyrosine reversible transport via proton symport (periplasm)
   H+ [periplasm] + L-Tyrosine [periplasm] <=> H+ [cytosol] + L-Tyrosine [cytosol]
   Genes: WP_066614309.1

103. UHBZ1t LPAREN pp RPAREN
   H+ [periplasm] + 4-Hydroxybenzoate [periplasm] <=> 4-Hydroxybenzoate [cytosol] + H+ [cytosol]
   Genes: WP_066614297.1

104. Urea transport via facilitate diffusion (periplasm)
   Urea [periplasm] <=> Urea [cytosol]
   Genes: WP_082824241.1

105. L-valine transport via ABC system (periplasm)
   ATP [cytosol] + H2O [cytosol] + L-Valine [periplasm] => ADP [cytosol] + H+ [cytosol] + Phosphate [cytosol] + L-Valine [cytosol]
   Genes: WP_066609531.1 and WP_066613995.1 and WP_066613997.1 and WP_066614000.1 and WP_066614002.1

106. L-arginine transport via ABC system (periplasm), EC 3.6.3.21
   ATP [cytosol] + H2O [cytosol] + L-Arginine [periplasm] => ADP [cytosol] + L-Arginine [cytosol] + H+ [cytosol] + Phosphate [cytosol]
   Genes: (WP_066609786.1 and WP_066609792.1 and WP_066609795.1) or (WP_066609786.1 and WP_066609792.1 and WP_066609795.1 and WP_066609797.1) or (WP_066614769.1 and WP_066614775.1 and WP_066614781.1 and WP_082824245.1)

107. L-arginine transport out via proton antiport (cytoplasm to periplasm)
   L-Arginine [cytosol] + H+ [periplasm] => H+ [cytosol] + L-Arginine [periplasm]
   Genes: WP_066609811.1

108. D-carnitine outward transport (H+ antiport)
   D-Carnitine [periplasm] + H+ [periplasm] <=> D-Carnitine [cytosol] + H+ [cytosol]
   Genes: WP_066611538.1

109. L-carnitine/D-carnitine antiporter (periplasm)
   D-Carnitine [cytosol] + L-Carnitine [periplasm] => L-Carnitine [cytosol] + D-Carnitine [periplasm]

110. L-cysteine uptake via ABC system (periplasm), EC 3.6.3.21
   ATP [cytosol] + H2O [cytosol] + L-Cysteine [periplasm] => ADP [cytosol] + L-Cysteine [cytosol] + H+ [cytosol] + Phosphate [cytosol]
   Genes: WP_066612075.1 and WP_066612076.1 and WP_066614070.1

111. L-cysteine export via facilitated transport
   L-Cysteine [cytosol] => L-Cysteine [periplasm]
   Genes: WP_066610901.1 or WP_066611320.1 or WP_066613749.1

112. Formate transport via proton symport (uptake only, periplasm)
   Formate [periplasm] + H+ [periplasm] => Formate [cytosol] + H+ [cytosol]
   Genes: WP_066614355.1

113. Formate transport via diffusion (cytoplasm to periplasm)
   Formate [cytosol] => Formate [periplasm]
   Genes: WP_066614355.1

114. Oxalate:Formate antiporter (periplasm)
   Formate [cytosol] + Oxalate [periplasm] <=> Oxalate [cytosol] + Formate [periplasm]

115. Indole transport via proton symport, irreversible (periplasm)
   H+ [cytosol] + Indole [cytosol] => H+ [periplasm] + Indole [periplasm]
   Genes: WP_082824139.1 or (WP_066611231.1 and WP_066613621.1) or (WP_066611231.1 and WP_082824139.1) or (WP_066611231.1 and WP_066613627.1 and WP_082824139.1)

116. Indole transport via proton symport, reversible (periplasm)
   H+ [periplasm] + Indole [periplasm] <=> H+ [cytosol] + Indole [cytosol]

117. Lactose transport via proton aniport (periplasm)
   Lactose [cytosol] + H+ [periplasm] => H+ [cytosol] + Lactose [periplasm]
   Genes: WP_066609419.1

118. Lactose transport via proton symport (periplasm)
   H+ [periplasm] + Lactose [periplasm] <=> H+ [cytosol] + Lactose [cytosol]

119. L-lysine transport via ABC system (periplasm), EC 3.6.3.21
   ATP [cytosol] + H2O [cytosol] + L-Lysine [periplasm] => ADP [cytosol] + H+ [cytosol] + L-Lysine [cytosol] + Phosphate [cytosol]
   Genes: (WP_066609786.1 and WP_066609792.1 and WP_066609795.1) or (WP_066609786.1 and WP_066609792.1 and WP_066609795.1 and WP_066609797.1) or (WP_066614769.1 and WP_066614775.1 and WP_066614781.1 and WP_082824245.1)

120. L-lysine transport out via proton antiport (cytoplasm to periplasm)
   L-Lysine [cytosol] + H+ [periplasm] => H+ [cytosol] + L-Lysine [periplasm]
   Genes: WP_066609811.1 or WP_066610466.1

121. Melibiose transport in via symport (periplasm)
   H+ [periplasm] + Melibiose [periplasm] => H+ [cytosol] + Melibiose [cytosol]

122. Melibiose transport in via antiport (periplasm)
   Melibiose [cytosol] + H+ [periplasm] => H+ [cytosol] + Melibiose [periplasm]
   Genes: WP_066609419.1

123. Succinate transport via proton symport (2 H) (periplasm)
   2 H+ [periplasm] + Succinate [periplasm] => 2 H+ [cytosol] + Succinate [cytosol]
   Genes: WP_066612058.1

124. Succinate transport out via proton antiport (periplasm)
   Succinate [cytosol] + H+ [periplasm] => H+ [cytosol] + Succinate [periplasm]

125. L-threonine transport via ABC system (periplasm)
   ATP [cytosol] + H2O [cytosol] + L-Threonine [periplasm] => ADP [cytosol] + H+ [cytosol] + Phosphate [cytosol] + L-Threonine [cytosol]
   Genes: WP_066609531.1 and WP_066613995.1 and WP_066613997.1 and WP_066614000.1 and WP_066614002.1

126. L-threonine efflux transport via proton antiport (periplasm)
   L-Threonine [cytosol] + H+ [periplasm] => H+ [cytosol] + L-Threonine [periplasm]
   Genes: WP_066612260.1

127. L-threonine  via sodium symport (periplasm)
   Sodium [periplasm] + L-Threonine [periplasm] => Sodium [cytosol] + L-Threonine [cytosol]
   Genes: WP_066611542.1

Genes: WP_066614297.1, WP_066612412.1, WP_066612058.1, WP_066614373.1, WP_066612763.1, WP_066614509.1, WP_066609419.1, WP_066609786.1, WP_066609792.1, WP_066609795.1, WP_066609797.1, WP_066614769.1, WP_066614775.1, WP_066614781.1, WP_082824245.1, WP_066609811.1, WP_066613832.1, WP_066613833.1, WP_066613834.1, WP_066613835.1, WP_066612651.1, WP_066610924.1, WP_066611538.1, WP_066610179.1, WP_066610181.1, WP_066610182.1, WP_066612288.1, WP_066612075.1, WP_066612076.1, WP_066614070.1, WP_066610901.1, WP_066611320.1, WP_066613749.1, WP_066614792.1, WP_066614591.1, WP_066609487.1, WP_066614355.1, WP_066614178.1, WP_066614491.1, WP_066614309.1, WP_066609531.1, WP_066613995.1, WP_066613997.1, WP_066614000.1, WP_066614002.1, WP_082824139.1, WP_066611231.1, WP_066613621.1, WP_066613627.1, WP_066609744.1, WP_066610817.1, WP_066610466.1, WP_066612260.1, WP_066614105.1, WP_066610880.1, WP_066610882.1, WP_066611036.1, WP_082824124.1, WP_066613334.1, WP_066610887.1, WP_066612422.1, WP_066612423.1, WP_066613332.1, WP_066611542.1, WP_082824241.1

Subsystem: Transport, Inner Membrane